# Strada
Organism: Rattus norvegicus (translated from human by orthology)
Evidence: text mining, prediction, high-throughput screens or automatic expansion of pathway diagrams; not curated as such by hand
Identifier: A0A8I6GKR2

Text-mined or predicted regulation:
- Transcription factors without a cited paper, each regulates transcription of Strada: Egr1, Spi1 [ENCODE-proximal]